One subsystem of iCEL1273 (Mouse-GEM), a genome-scale metabolic model of Caenorhabditis elegans: 31 reactions and 5 genes.

- => Bacteria in diet in the extracellular. Bacterial uptake, encoded by NA. GENE_LIST:
Equation: BAC[e] =
- 6 ATP [cytosol] + 6 H2O [cytosol] + Bacteria in diet [extracellular] => 6 ADP [cytosol] + 6 H+ [cytosol] + 6 Phosphate [cytosol] + 0.129212 phospholipid component of E. coli diet [extracellular] + Soluble pool in bacterial diet [extracellular] + 5.03713 Protein component of bacterial diet [extracellular] + 0.027377 Peptidoglycan subunit of bacteria [extracellular] + 0.152754 glycogen [extracellular] + 0.008331 Lipopolysaccharide (bacteria) [extracellular] + 0.099745 DNA component of bacterial diet [extracellular] + 0.636031 RNA component of bacterial diet [extracellular]. Bacterial degradation, encoded by NA. GENE_LIST:
Equation: BAC[e] + (6.0) atp[c] + (6.0) h2o[c] = (0.129212) phospholipid_BAC[e] + (5.037126) protein_BAC[e] + (0.027377) peptido_BAC[e] + (0.152754) glycogen_BAC[e] + soluble_BAC[e] + (0.008331) lps_BAC[e] + (0.099745) dna_BAC[e] + (0.636031) rna_BAC[e] + (6.0) adp[c] + (6.0) h[c] + (6.0) pi[c]
- Protein component of bacterial diet [extracellular] => Protein component of bacterial diet [cytosol]. Bacterial peptide uptake during digestion, encoded by NA. GENE_LIST:
Equation: protein_BAC[e] = protein_BAC[c]
- Protein component of bacterial diet => 0.049203 L-Glutamine + 0.049203 L-Glutamate + 0.04507 L-Aspartate + 0.096044 L-Alanine + 0.114544 Glycine + 0.04507 L-Asparagine + 0.040346 L-Serine + 0.047432 L-Threonine + 0.017123 L-Cysteine + 0.028735 L-Methionine + 0.04133 L-Proline + 0.017713 L-Histidine + 0.025782 L-Tyrosine + 0.034639 L-Phenylalanine + 0.010628 L-Tryptophan + 0.055304 L-Arginine + 0.084235 L-Leucine + 0.05432 L-Isoleucine + 0.064161 L-Lysine + 0.079118 L-Valine in the cytosol. Bacterial peptide degradation, encoded by ND. GENE_LIST:
Equation: [c] : protein_BAC = (0.096044) ala-L + (0.055304) arg-L + (0.04507) asn-L + (0.04507) asp-L + (0.017123) cys-L + (0.049203) glu-L + (0.049203) gln-L + (0.114544) gly + (0.017713) his-L + (0.05432) ile-L + (0.084235) leu-L + (0.064161) lys-L + (0.028735) met-L + (0.034639) phe-L + (0.04133) pro-L + (0.040346) ser-L + (0.047432) thr-L + (0.010628) trp-L + (0.025782) tyr-L + (0.079118) val-L
- RNA component of bacterial diet [extracellular] => RNA component of bacterial diet [cytosol]. Bacterial RNA uptake during digestion, encoded by NA. GENE_LIST:
Equation: rna_BAC[e] = rna_BAC[c]
- RNA component of bacterial diet => 0.267606 AMP + 0.197183 CMP + 0.317684 GMP + 0.217527 UMP in the cytosol. Bacterial RNA degradation, encoded by ND. GENE_LIST:
Equation: [c] : rna_BAC = (0.267606) amp + (0.197183) cmp + (0.317684) gmp + (0.217527) ump
- DNA component of bacterial diet [extracellular] => DNA component of bacterial diet [cytosol]. Bacterial DNA uptake during digestion, encoded by NA. GENE_LIST:
Equation: dna_BAC[e] = dna_BAC[c]
- DNA component of bacterial diet => 0.246507 dAMP + 0.253493 dGMP + 0.253493 dCMP + 0.246507 dTMP in the cytosol. Bacterial DNA degradation, encoded by ND. GENE_LIST:
Equation: [c] : dna_BAC = (0.246507) damp + (0.253493) dcmp + (0.253493) dgmp + (0.246507) dtmp
- Peptidoglycan subunit of bacteria [extracellular] => Peptidoglycan subunit of bacteria [cytosol]. Bacterial peptidoglycan uptake during digestion, encoded by NA. GENE_LIST:
Equation: peptido_BAC[e] = peptido_BAC[c]
- H+ + 8 H2O + Peptidoglycan subunit of bacteria => CO2 + L-Glutamate + 3 L-Alanine + 2 N-Acetyl-D-glucosamine + L-Lysine + D-Lactate in the cytosol. Bacterial peptidoglycan degradation, encoded by ND. GENE_LIST:
Equation: [c] : peptido_BAC + h + (8) h2o = (2) acgam + lac-D + glu-L + (3) ala-L + lys-L + co2
- Lipopolysaccharide (bacteria) => KDO(2)-lipid (A) + Outer section of lipopolysaccharide (bacteria) in the extracellular. Bacterial LPS degradation into lipa (inner LPS plus first two outer monomers) and outerlps_BAC (the rest of LPS), encoded by ND. GENE_LIST:
Equation: [e] : lps_BAC = lipa_BAC + outerlps_BAC
- KDO(2)-lipid (A) [extracellular] => KDO(2)-lipid (A) [cytosol]. Bacterial lipa (inner LPS and first two monomers of outer section) uptake, encoded by NA. GENE_LIST:
Equation: lipa_BAC[e] = lipa_BAC[c]
- 5 H2O + 4 NADH + KDO(2)-lipid (A) => 4 NAD+ + 2 Pyruvate + 2 alpha-D-Ribose 5-phosphate + 2 D-Glucosamine + Dodecanoate (n-C12:0) + 5 tetradecanoate (n-C14:0) in the cytosol. Bacterial lipa (inner LPS and first two monomers of outer section) degradation, encoded by ND. GENE_LIST:
Equation: [c] : lipa_BAC + (4) nadh + (5) h2o = ddca + (5) ttdca + (4) nad + (2) r5p + (2) pyr + (2) gam
- Outer section of lipopolysaccharide (bacteria) [extracellular] => Outer section of lipopolysaccharide (bacteria) [cytosol]. Bacterial outer LPS (except for the first two monomers embedded in lipa) uptake, encoded by NA. GENE_LIST:
Equation: outerlps_BAC[e] = outerlps_BAC[c]
- 4 H+ + 10 H2O + 2 NADH + Outer section of lipopolysaccharide (bacteria) => 9 alpha-D-Glucose + 2 NAD+ + Pyruvate + 2 Ethanolamine in the cytosol. Bacterial outer LPS (except for the first two monomers embedded in lipa) degradation, encoded by ND. GENE_LIST:
Equation: [c] : outerlps_BAC + (10) h2o + (4) h + (2) nadh = (9) glc-D-A + (2) etha + pyr + (2) nad
- glycogen [extracellular] => glycogen [cytosol]. glycogen assimilation, encoded by NA. GENE_LIST:
Equation: glycogen_BAC[e] = glycogen_BAC[c]
- 0.5 Phosphate + glycogen => 0.5 D-Glucose 1-phosphate + 0.5 Limited dextrin 1 in the cytosol. bacterial glycogen degradation, encoded by pygl-1 [T22F3.3]. GENE_LIST: T22F3.3
Equation: [c] : glycogen_BAC + (0.5) pi = (0.5) g1p + (0.5) dxtrn1
- Soluble pool in bacterial diet => 0.001172 FMN + 0.000443 Riboflavin + 0.002774 FAD + 0.00625 Molybdate + 1e-05 Ubiquinone-8 + 0.00016 Thiamin + 0.000903 Thiamine diphosphate + 1e-05 Adenosylcobalamin + 1e-05 Selenocysteine + 1e-05 Cob(I)alamin + 1.8e-05 Protoheme + 0.0001 Pyridoxine + 0.000893 Fe2+ + 0.0001 Pyridoxamine + 1e-05 Folate + 0.004018 N2-Acetyl-L-ornithine + 1e-05 (R)-Pantothenate + 0.000102 Pyridoxal + 1e-05 trimethylamine + 1e-05 O-Acetyl-L-serine in the extracellular. Bacterial soluble pool composition, encoded by NA. GENE_LIST:
Equation: [e] : soluble_BAC = (0.00625) mobd + (0.00001) q8 + (0.00016) thm + (0.000903) thmpp + (0.00001) adocbl + (0.00001) selcys + (0.00001) cbl1 + (0.000443) ribflv + (0.000018) pheme + (0.0001) pydxn + (0.000893) fe2 + (0.0001) pydam + (0.001172) fmn + (0.00001) fol + (0.004018) acorn + (0.00001) pnto-R + (0.002774) fad + (0.000102) pydx + (0.00001) tma + (0.00001) acser
- 2 H2O + Thiamine diphosphate => H+ + 2 Phosphate + Thiamin in the extracellular. dephosphorylation of thiamine pyrophosphate, encoded by NA. GENE_LIST:
Equation: [e] : (2) h2o + thmpp = h + (2) pi + thm
- phospholipid component of E. coli diet => 0.179791 Phosphatidylglycerol (bacteria) + 0.750046 Phosphatidylethanolamine (bacteria) + 0.020146 Phosphatidylserine (bacteria) + 0.050017 Cardiolipin (bacteria) in the extracellular. Bacterial phospholipid composition, encoded by NA. GENE_LIST:
Equation: [e] : phospholipid_BAC = (0.179791) pg_BAC + (0.750046) pe_BAC + (0.020146) ps_BAC + (0.050017) clpn_BAC
- Phosphatidylethanolamine (bacteria) [extracellular] => Phosphatidylethanolamine (bacteria) [cytosol]. Bacterial phosphatidylethanolamine uptake, encoded by NA. GENE_LIST:
Equation: pe_BAC[e] = pe_BAC[c]
- 2 H2O + Phosphatidylethanolamine (bacteria) => 2 H+ + sn-Glycero-3-phosphoethanolamine + 2 R total from bacterial diet in the cytosol. Bacterial phosphatidylethanolamine degradation, encoded by C07E3.9 or Y69A2AL.2. GENE_LIST: C07E3.9; Y69A2AL.2
Equation: [c] : pe_BAC + (2) h2o = g3pe + (2) Rtotal_BAC + (2) h
- R total from bacterial diet => 0.430027 Hexadecanoate (n-C16:0) + 0.056282 tetradecanoate (n-C14:0) + 0.09472 Vaccenic acid + 0.042082 Palmitoleic acid + 0.311026 cis-9,10-methylenehexadecanoic acid + 0.065863 cis-11,12-methyleneoctadecanoic acid in the cytosol. Bacterial fatty acid composition, encoded by NA. GENE_LIST:
Equation: [c] : Rtotal_BAC = (0.056282) ttdca + (0.430027) hdca + (0.042082) fa16p1n7 + (0.311026) fa17c9 + (0.065863) fa19c11 + (0.09472) vacc
- Phosphatidylglycerol (bacteria) [extracellular] => Phosphatidylglycerol (bacteria) [cytosol]. Bacterial phosphatidylglycerol uptake, encoded by NA. GENE_LIST:
Equation: pg_BAC[e] = pg_BAC[c]
- 3 H2O + Phosphatidylglycerol (bacteria) => 3 H+ + Glycerol 3-phosphate + Glycerol + 2 R total from bacterial diet in the cytosol. Bacterial phosphatidylglycerol degradation, encoded by C07E3.9 or Y69A2AL.2. GENE_LIST: C07E3.9; Y69A2AL.2
Equation: [c] : pg_BAC + (3) h2o = glyc3p + glyc + (2) Rtotal_BAC + (3) h
- Phosphatidylserine (bacteria) [extracellular] => Phosphatidylserine (bacteria) [cytosol]. Bacterial phosphatidylserine uptake, encoded by NA. GENE_LIST:
Equation: ps_BAC[e] = ps_BAC[c]
- 3 H2O + Phosphatidylserine (bacteria) => 3 H+ + O-Phospho-L-serine + Glycerol + 2 R total from bacterial diet in the cytosol. Bacterial phosphatidylserine degradation, encoded by C07E3.9 or Y69A2AL.2. GENE_LIST: C07E3.9; Y69A2AL.2
Equation: [c] : ps_BAC + (3) h2o = pser-L + glyc + (2) Rtotal_BAC + (3) h
- Cardiolipin (bacteria) [extracellular] => Cardiolipin (bacteria) [cytosol]. Bacterial cardiolipin uptake, encoded by NA. GENE_LIST:
Equation: clpn_BAC[e] = clpn_BAC[c]
- Cardiolipin (bacteria) => Phosphatidylglycerol (bacteria) + Phosphatidate (bacteria) in the cytosol. Bacterial cardiolipin degradation (major components), encoded by NA. GENE_LIST:
Equation: [c] : clpn_BAC = pg_BAC + pa_BAC
- 3 H2O + Phosphatidate (bacteria) => H+ + Phosphate + Glycerol + 2 R total from bacterial diet in the cytosol. Bacterial phosphatidate degradation, encoded by C07E3.9 or Y69A2AL.2. GENE_LIST: C07E3.9; Y69A2AL.2
Equation: [c] : pa_BAC + (3) h2o = glyc + (2) Rtotal_BAC + h + pi
- AMP => in the extracellular. AMP excretion, encoded by NA. GENE_LIST:
Equation: amp[e] =

Subsystem: Bacterial digestion